Pathway: Pinene, camphor and geraniol degradation - Nocardia sp. CS682
KEGG pathway noz00907
Organism: Nocardia sp. CS682 (Prokaryotes > Bacteria > Actinomycetota > Nocardia)
Projected from a reference pathway through KEGG orthologs, so not all of it need apply to this organism.
Class: Metabolism > Metabolism of terpenoids and polyketides

Reactions
* 3-Hydroxy-3-(4-methylpent-3-en-1-yl)glutaryl-CoA => 7-Methyl-3-oxo-6-octenoyl-CoA. 3-Hydroxy-3-(4-methylpent-3-en-1-yl)glutaryl-CoA <=> 7-Methyl-3-oxo-6-octenoyl-CoA + Acetate (R08090, EC 4.1.3.4). Catalysed by hydroxymethylglutaryl-CoA lyase: DMB37_02990, DMB37_14040.
* 7-Methyl-3-oxo-6-octenoyl-CoA => 5-Methylhex-4-enoyl-CoA. 7-Methyl-3-oxo-6-octenoyl-CoA + CoA <=> 5-Methylhex-4-enoyl-CoA + Acetyl-CoA (R08091, EC 2.3.1.16). Catalysed by acetyl-CoA acyltransferase: DMB37_11495, DMB37_13720, DMB37_20165, DMB37_23700, DMB37_23765, DMB37_24360, DMB37_26235.
* (2E)-5-Methylhexa-2,4-dienoyl-CoA => 3-Hydroxy-5-methylhex-4-enoyl-CoA. (2E)-5-Methylhexa-2,4-dienoyl-CoA + H2O <=> 3-Hydroxy-5-methylhex-4-enoyl-CoA (R08093, EC 4.2.1.17). Catalysed by enoyl-CoA hydratase: DMB37_08250, DMB37_11080, DMB37_27015; 3-hydroxyacyl-CoA dehydrogenase / enoyl-CoA hydratase / 3-hydroxybutyryl-CoA epimerase: DMB37_22465.
* 3-Hydroxy-5-methylhex-4-enoyl-CoA => 5-Methyl-3-oxo-4-hexenoyl-CoA. 3-Hydroxy-5-methylhex-4-enoyl-CoA + NAD+ <=> 5-Methyl-3-oxo-4-hexenoyl-CoA + NADH + H+ (R08094, EC 1.1.1.35). Catalysed by 3-hydroxyacyl-CoA dehydrogenase / enoyl-CoA hydratase / 3-hydroxybutyryl-CoA epimerase: DMB37_22465.
* 5-Methyl-3-oxo-4-hexenoyl-CoA => 3-Methylcrotonyl-CoA. 5-Methyl-3-oxo-4-hexenoyl-CoA + CoA <=> 3-Methylcrotonyl-CoA + Acetyl-CoA (R08095, EC 2.3.1.16). Catalysed by acetyl-CoA acyltransferase: DMB37_11495, DMB37_13720, DMB37_20165, DMB37_23700, DMB37_23765, DMB37_24360, DMB37_26235.
* cis-2-Methyl-5-isopropylhexa-2,5-dienoyl-CoA => 3-Hydroxy-2,6-dimethyl-5-methylene-heptanoyl-CoA. cis-2-Methyl-5-isopropylhexa-2,5-dienoyl-CoA + H2O <=> 3-Hydroxy-2,6-dimethyl-5-methylene-heptanoyl-CoA (R06411, EC 4.2.1.17). Catalysed by enoyl-CoA hydratase: DMB37_08250, DMB37_11080, DMB37_27015; 3-hydroxyacyl-CoA dehydrogenase / enoyl-CoA hydratase / 3-hydroxybutyryl-CoA epimerase: DMB37_22465.
* trans-2-Methyl-5-isopropylhexa-2,5-dienoyl-CoA => 3-Hydroxy-2,6-dimethyl-5-methylene-heptanoyl-CoA. trans-2-Methyl-5-isopropylhexa-2,5-dienoyl-CoA + H2O <=> 3-Hydroxy-2,6-dimethyl-5-methylene-heptanoyl-CoA (R06412, EC 4.2.1.17). Catalysed by enoyl-CoA hydratase: DMB37_08250, DMB37_11080, DMB37_27015; 3-hydroxyacyl-CoA dehydrogenase / enoyl-CoA hydratase / 3-hydroxybutyryl-CoA epimerase: DMB37_22465.
* Links (R)-(+)-Citronellal and Citronellate. (R)-(+)-Citronellal + NAD+ + H2O <=> Citronellate + NADH + H+ (R08087, EC 1.2.1.-). Catalysed by citronellol/citronellal dehydrogenase: DMB37_21920.
* Citronellate => Citronellyl-CoA. Citronellate + CoA + ATP <=> Citronellyl-CoA + AMP + Diphosphate (R08088, EC 6.2.1.-). Catalysed by citronellyl-CoA synthetase: DMB37_02840.
* Citronellyl-CoA => Geranoyl-CoA. Citronellyl-CoA + Acceptor <=> Geranoyl-CoA + Reduced acceptor (R08089, EC 1.3.99.-). Catalysed by citronellyl-CoA dehydrogenase: DMB37_39280.
* Links (S)-(-)-Citronellal and Citronellate. (S)-(-)-Citronellal + NAD+ + H2O <=> Citronellate + NADH + H+ (R08096, EC 1.2.1.-). Catalysed by citronellol/citronellal dehydrogenase: DMB37_21920.
* Links beta-Citronellol and (R)-(+)-Citronellal. beta-Citronellol + NAD+ <=> (R)-(+)-Citronellal + NADH + H+ (R10125, EC 1.1.1.-). Catalysed by citronellol/citronellal dehydrogenase: DMB37_21920.
* Links (-)-Citronellol and (S)-(-)-Citronellal. (-)-Citronellol + NAD+ <=> (S)-(-)-Citronellal + NADH + H+ (R10126, EC 1.1.1.-). Catalysed by citronellol/citronellal dehydrogenase: DMB37_21920.
